L-leucine degradation in Fusarium phyllophilum

Class: Amino-acid degradation. Proteins placed by automatic annotation (unreviewed entries).

Sub-pathway: (S)-3-hydroxy-3-methylglutaryl-CoA from 3-isovaleryl-CoA
Step 2 of 3: methylcrotonoyl-CoA carboxylase (EC 6.4.1.4). Genes: FPHYL_8753 (A0A8H5JG79)
  3-methylbut-2-enoyl-CoA + hydrogencarbonate + ATP = 3-methyl-(2E)-glutaconyl-CoA + ADP + phosphate + H(+) [RHEA:13589]
